Organism: Mycoplasma nasistruthionis. Proteins placed by automatic annotation (unreviewed entries).

Sub-pathway: acetyl-CoA from acetate
Step 1 of 2: acetate kinase (EC 2.7.2.1). Genes: ackA (FIV53_02350, A0A4Y6I796)
  acetate + ATP = acetyl phosphate + ADP [RHEA:11352]

Pathway: acetyl-CoA biosynthesis (metabolic intermediate biosynthesis) in Mycoplasma nasistruthionis.
